Organism: Oryza brachyantha
Source: MapMan bin assignment (PLAZA 5.0)

Genes assigned to this bin (1):
- OB04G10210

MapMan bin: Protein biosynthesis > translation initiation > Pre-Initiation Complex (PIC) module > eIF3 mRNA-to-PIC binding complex > component eIF3m
Identifier: 17.4.1.3.13
Parent bin: Protein biosynthesis > translation initiation > Pre-Initiation Complex (PIC) module > eIF3 mRNA-to-PIC binding complex
